Path2Models BMID000000141282: Aminoacyl-tRNA biosynthesis
Organism: Neosartorya fischeri (strain ATCC 1020 / DSM 3700 / FGSC A1164 / NRRL 181)
24 reactions and 38 genes.
The model assigns no subsystems; reactions are grouped by the KEGG pathway of their KEGG reaction, so a group may be only a fragment of its pathway. Arrows are two-way because the pipeline did not curate directions.

- (6S)-5,6,7,8-tetrahydrofolate + N-formylmethionyl-tRNA(fMet) <=> 10-formyltetrahydrofolate(2-) + Met-tRNA(Met) in the intracellular. 10-Formyltetrahydrofolate:L-methionyl-tRNA N-formyltransferase (EC 2.1.2.9), encoded by NFIA_052570.
- H(+) + diphosphate(3-) + AMP + Met-tRNA(Met) <=> ATP + L-methionine zwitterion + tRNA(Met) in the intracellular. L-Methionine:tRNAMet ligase (AMP-forming) (EC 6.1.1.10), encoded by NFIA_016630 or NFIA_108350.
- H(+) + ATP + L-cysteine zwitterion + tRNA(Cys) <=> diphosphate(3-) + AMP + L-cysteinyl-tRNA(Cys) in the intracellular. L-Cysteine:tRNA(Cys) ligase (AMP-forming) (EC 6.1.1.16), encoded by NFIA_077700.
- ATP + L-glutamate + tRNA(Glu) <=> diphosphate(3-) + AMP + L-glutamyl-tRNA(Glu) in the intracellular. L-glutamate:tRNA(Glu) ligase (AMP-forming) (EC 6.1.1.17, 6.1.1.24), encoded by NFIA_038550 or NFIA_091530.
- H2O + ATP + L-glutamine zwitterion + L-glutamyl-tRNA(Glu) <=> 2 H(+) + ADP + L-glutamate + Gln-tRNA(Gln) + phosphate in the intracellular. Glu-tRNA(Gln):L-glutamine amido-ligase(ADP-forming) (EC 6.3.5.7), encoded by NFIA_006410 or NFIA_065860.
- H(+) + diphosphate(3-) + AMP + Gln-tRNA(Gln) <=> ATP + L-glutamine zwitterion + tRNA(Gln) in the intracellular. L-Glutamine:tRNA(Gln) ligase (AMP-forming) (EC 6.1.1.18), encoded by NFIA_034290.
- H2O + ATP + L-glutamine zwitterion + L-aspartyl-tRNA(Asn) <=> 2 H(+) + ADP + L-glutamate + Asn-tRNA(Asn) + phosphate in the intracellular. Asp-tRNA(Asn):L-glutamine amido-ligase (ADP-forming) (EC 6.3.5.6), encoded by NFIA_006410 or NFIA_065860.
- H(+) + diphosphate(3-) + AMP + Asn-tRNA(Asn) <=> L-asparagine zwitterion + ATP + tRNA(Asn) in the intracellular. L-Asparagine:tRNA(Asn) ligase (AMP-forming) (EC 6.1.1.22), encoded by NFIA_067660 or NFIA_082380.
- H(+) + diphosphate(3-) + AMP + L-isoleucyl-tRNA(Ile) <=> L-isoleucine zwitterion + ATP + tRNA(Ile) in the intracellular. L-Isoleucine:tRNA(Ile) ligase (AMP-forming) (EC 6.1.1.5), encoded by NFIA_011790 or NFIA_114110.
- H(+) + diphosphate(3-) + AMP + L-histidyl-tRNA(His) <=> L-histidine zwitterion + ATP + tRNA(His) in the intracellular. L-Histidine:tRNA(His) ligase (AMP-forming) (EC 6.1.1.21), encoded by NFIA_103420.
- H(+) + diphosphate(3-) + AMP + L-phenylalanyl-tRNA(Phe) <=> ATP + tRNA(Phe) + L-phenylalanine in the intracellular. L-Phenylalanine:tRNA(Ala) ligase (AMP-forming) (EC 6.1.1.20), encoded by NFIA_019130 or NFIA_035940 or NFIA_088210.
- 2 H(+) + diphosphate(3-) + AMP + Arg-tRNA(Arg) <=> ATP + L-argininium(1+) + tRNA(Arg) in the intracellular. L-Arginine:tRNA(Arg) ligase (AMP-forming) (EC 6.1.1.19), encoded by NFIA_089230.
- H(+) + diphosphate(3-) + AMP + glycyl-tRNA(Gly) <=> glycine + ATP + tRNA(Gly) in the intracellular. glycine:tRNA(Gly) ligase (AMP-forming) (EC 6.1.1.14), encoded by NFIA_037210.
- ATP + L-aspartate(1-) + tRNA(Asp) <=> diphosphate(3-) + AMP + L-aspartyl-tRNA(Asn) in the intracellular. L-Aspartate:tRNA(Asp) ligase (AMP-forming) (EC 6.1.1.12, 6.1.1.23), encoded by erdS or dps1 or NFIA_107830.
- H(+) + diphosphate(3-) + AMP + L-seryl-tRNA(Ser) <=> ATP + L-serine + tRNA(Ser) in the intracellular. L-Serine:tRNA(Ser) ligase (AMP-forming) (EC 6.1.1.11), encoded by NFIA_037570 or NFIA_064660.
- H(+) + ATP + L-serine + tRNA(Sec) <=> diphosphate(3-) + AMP + L-seryl-tRNA(Sec) in the intracellular. L-serine:tRNASec ligase (AMP-forming) (EC 6.1.1.11), encoded by NFIA_037570 or NFIA_064660.
- H(+) + diphosphate(3-) + AMP + L-valyl-tRNA(Val) <=> L-valine zwitterion + ATP + tRNA(Val) in the intracellular. L-Valine:tRNAVal ligase (AMP-forming) (EC 6.1.1.9), encoded by NFIA_097600.
- H(+) + diphosphate(3-) + AMP + Ala-tRNA(Ala) <=> ATP + L-alanine zwitterion + tRNA(Ala) in the intracellular. L-Alanine:tRNA(Ala) ligase (AMP-forming) (EC 6.1.1.7), encoded by NFIA_096580.
- H(+) + ATP + L-lysinium(1+) + MNXM95609 <=> diphosphate(3-) + AMP + L-lysyl-tRNA(Lys) in the intracellular. L-Lysine:tRNALys ligase (AMP-forming) (EC 6.1.1.6), encoded by NFIA_020280 or NFIA_053310.
- H(+) + diphosphate(3-) + AMP + Leu-tRNA(Leu) <=> L-leucine zwitterion + ATP + tRNA(Leu) in the intracellular. L-Leucine:tRNA(Leu) ligase (AMP-forming) (EC 6.1.1.4), encoded by NFIA_051460 or NFIA_058590.
- H(+) + diphosphate(3-) + AMP + L-threonyl-tRNA(Thr) <=> L-threonine zwitterion + ATP + tRNA(Thr) in the intracellular. L-Threonine:tRNA(Thr) ligase (AMP-forming) (EC 6.1.1.3), encoded by NFIA_009230 or NFIA_102690.
- H(+) + diphosphate(3-) + AMP + L-tryptophyl-tRNA(Trp) <=> ATP + tRNA(Trp) + L-tryptophan zwitterion in the intracellular. L-Tryptophan -tRNA(Trp) ligase (AMP-forming) (EC 6.1.1.2), encoded by NFIA_033950 or NFIA_051910.
- H(+) + diphosphate(3-) + AMP + L-tyrosyl-tRNA(Tyr) <=> ATP + L-tyrosine zwitterion + tRNA(Tyr) in the intracellular. L-Tyrosine:tRNA(Tyr) ligase (AMP-forming) (EC 6.1.1.1), encoded by NFIA_076570 or NFIA_107840.
- H(+) + diphosphate(3-) + AMP + L-prolyl-tRNA(Pro) <=> L-proline + ATP + tRNA(Pro) in the intracellular. L-proline:tRNA(Pro) ligase (AMP-forming) (EC 6.1.1.15), encoded by NFIA_014890 or NFIA_091270.

Genes: NFIA_052570, NFIA_038550, NFIA_091530, NFIA_011790, NFIA_114110, NFIA_067660, NFIA_082380, NFIA_103420, NFIA_019130, NFIA_035940, NFIA_088210, NFIA_089230, NFIA_034290, NFIA_077700, NFIA_037210, erdS, dps1, NFIA_107830, NFIA_037570, NFIA_064660, NFIA_016630, NFIA_108350, NFIA_097600, NFIA_096580, NFIA_020280, NFIA_053310, NFIA_051460, NFIA_058590, NFIA_009230, NFIA_102690, NFIA_033950, NFIA_051910, NFIA_076570, NFIA_107840, NFIA_014890, NFIA_091270, NFIA_006410, NFIA_065860